L-kynurenine degradation in Flagellimonas pacifica

Class: Amino-acid degradation. Proteins placed by automatic annotation (unreviewed entries).

Sub-pathway: L-alanine and anthranilate from L-kynurenine
Step 1 of 1: kynureninase (EC 3.7.1.3). Genes: kynU (SAMN06265377_3754, A0A285MYZ4)
  3-hydroxy-L-kynurenine + H2O = 3-hydroxyanthranilate + L-alanine + H(+) [RHEA:25143]
  L-kynurenine + H2O = anthranilate + L-alanine + H(+) [RHEA:16813]
